MapMan bin: Chromatin organisation > organelle machinery > SWI-B chromatin-remodeling complexes > component SWIB
Species: Digitaria exilis
Database: MapMan bin assignment (PLAZA 5.0)
Identifier: 12.6.1.1
Parent bin: Chromatin organisation > organelle machinery > SWI-B chromatin-remodeling complexes

Genes assigned to this bin (6):
Dexi9B01G0007440, Dexi3A01G0030760, Dexi1A01G0002770, Dexi1B01G0002790, Dexi9A01G0007790, Dexi3B01G0032230
